A KEGG organism pathway
Organism: Gloeothece verrucosa (Prokaryotes > Bacteria > Cyanobacteriota > Gloeothece)
The steps and any description are KEGG's general ones. This genome's genes are matched to them by orthology.

Reactions
3-Oxohexanoyl-CoA <=> Butanoyl-CoA + Acetyl-CoA. Acetyl-CoA + Butanoyl-CoA <=> CoA + 3-Oxohexanoyl-CoA (R01177, EC 2.3.1.9). Catalysed by acetyl-CoA C-acetyltransferase: Cyan7822_1326.
Acetoacetyl-CoA <=> Acetyl-CoA. 2 Acetyl-CoA <=> CoA + Acetoacetyl-CoA (R00238, EC 2.3.1.9). Catalysed by acetyl-CoA C-acetyltransferase: Cyan7822_1326.
Hexadecanoic acid <=> Palmitoyl-CoA. ATP + Hexadecanoic acid + CoA <=> AMP + Palmitoyl-CoA + Diphosphate (R01280, EC 6.2.1.3). Catalysed by long-chain-fatty-acid---CoA ligase: Cyan7822_4842.
Primary alcohol <=> Aldehyde. Primary alcohol + NAD+ <=> Aldehyde + NADH + H+ (R00623, EC 1.1.1.1). Catalysed by S-(hydroxymethyl)glutathione dehydrogenase / alcohol dehydrogenase: Cyan7822_3027; acetaldehyde dehydrogenase / alcohol dehydrogenase: Cyan7822_1604; alcohol dehydrogenase, propanol-preferring: Cyan7822_3470.
Aldehyde <=> Fatty acid. Aldehyde + NAD+ + H2O <=> Fatty acid + NADH + H+ (R00631, EC 1.2.1.3). Catalysed by aldehyde dehydrogenase (NAD+): Cyan7822_5005.

Name of this pathway: Fatty acid degradation - Gloeothece verrucosa
KEGG pathway cyj00071
Class: Metabolism > Lipid metabolism

Modules complete in this genome
beta-Oxidation, acyl-CoA synthesis (M00086)
